A KEGG organism pathway
Organism: Chlamydia psittaci 6BC (Prokaryotes > Bacteria > Chlamydiota > Chlamydia)
Projected from a reference pathway through KEGG orthologs, so not all of it need apply to this organism.

Reaction sequence 1
(1) Pimeloyl-[acyl-carrier protein] => 8-Amino-7-oxononanoate. Pimeloyl-[acyl-carrier protein] + L-Alanine <=> 8-Amino-7-oxononanoate + Acyl-carrier protein + CO2 (R10124, EC 2.3.1.47). Catalysed by 8-amino-7-oxononanoate synthase: bioF (G5O_0753), G5O_0883.
(2) New starting compound: Pimeloyl-CoA => 8-Amino-7-oxononanoate. Pimeloyl-CoA + L-Alanine <=> 8-Amino-7-oxononanoate + CoA + CO2 (R03210, EC 2.3.1.47). Catalysed by 8-amino-7-oxononanoate synthase: bioF, G5O_0883.
(3) 8-Amino-7-oxononanoate => 7,8-Diaminononanoate. S-Adenosyl-L-methionine + 8-Amino-7-oxononanoate <=> S-Adenosyl-4-methylthio-2-oxobutanoate + 7,8-Diaminononanoate (R03231, EC 2.6.1.62). Catalysed by adenosylmethionine---8-amino-7-oxononanoate aminotransferase: bioA (G5O_0755).
(4) 7,8-Diaminononanoate => Dethiobiotin. ATP + 7,8-Diaminononanoate + CO2 <=> ADP + Orthophosphate + Dethiobiotin (R03182, EC 6.3.3.3). Catalysed by dethiobiotin synthetase: G5O_0754.
(5) Dethiobiotin => Biotin. Dethiobiotin + Sulfur donor + 2 S-Adenosyl-L-methionine + 2 e- + 2 H+ <=> Biotin + 2 L-Methionine + 2 5'-Deoxyadenosine (R01078, EC 2.8.1.6). Catalysed by biotin synthase: bioB (G5O_0752).

Reaction sequence 2 (genes listed for only part of it)
(1) Malonyl-[acyl-carrier protein] => Malonyl-[acp] methyl ester. Reaction R09543. No gene is listed for this step.
(2) Malonyl-[acp] methyl ester => 3-Ketoglutaryl-[acp] methyl ester. Malonyl-[acp] methyl ester + Malonyl-[acyl-carrier protein] <=> 3-Ketoglutaryl-[acp] methyl ester + CO2 + Acyl-carrier protein (R10115, EC 2.3.1.179). Catalysed by 3-oxoacyl-[acyl-carrier-protein] synthase II: G5O_0890.
(3) 3-Ketoglutaryl-[acp] methyl ester => 3-Hydroxyglutaryl-[acp] methyl ester. 3-Ketoglutaryl-[acp] methyl ester + NADPH + H+ <=> 3-Hydroxyglutaryl-[acp] methyl ester + NADP+ (R10116, EC 1.1.1.100). Catalysed by 3-oxoacyl-[acyl-carrier protein] reductase: fabG (G5O_0522), G5O_0751.
(4) 3-Hydroxyglutaryl-[acp] methyl ester => Enoylglutaryl-[acp] methyl ester. 3-Hydroxyglutaryl-[acp] methyl ester <=> Enoylglutaryl-[acp] methyl ester + H2O (R10117, EC 4.2.1.59). Catalysed by 3-hydroxyacyl-[acyl-carrier-protein] dehydratase: fabZ (G5O_0106).
(5) Enoylglutaryl-[acp] methyl ester => Glutaryl-[acp] methyl ester. Enoylglutaryl-[acp] methyl ester + NADPH + H+ <=> Glutaryl-[acp] methyl ester + NADP+ (R10118, EC 1.3.1.10). Catalysed by enoyl-[acyl-carrier protein] reductase I: enr-A (G5O_0416).
(6) Glutaryl-[acp] methyl ester => 3-Ketopimeloyl-[acp] methyl ester. Glutaryl-[acp] methyl ester + Malonyl-[acyl-carrier protein] <=> 3-Ketopimeloyl-[acp] methyl ester + CO2 + Acyl-carrier protein (R10119, EC 2.3.1.179). Catalysed by 3-oxoacyl-[acyl-carrier-protein] synthase II: G5O_0890.
(7) 3-Ketopimeloyl-[acp] methyl ester => 3-Hydroxypimeloyl-[acp] methyl ester. 3-Ketopimeloyl-[acp] methyl ester + NADPH + H+ <=> 3-Hydroxypimeloyl-[acp] methyl ester + NADP+ (R10120, EC 1.1.1.100). Catalysed by 3-oxoacyl-[acyl-carrier protein] reductase: fabG, G5O_0751.
(8) 3-Hydroxypimeloyl-[acp] methyl ester => Enoylpimeloyl-[acp] methyl ester. 3-Hydroxypimeloyl-[acp] methyl ester <=> Enoylpimeloyl-[acp] methyl ester + H2O (R10121, EC 4.2.1.59). Catalysed by 3-hydroxyacyl-[acyl-carrier-protein] dehydratase: fabZ.
(9) Enoylpimeloyl-[acp] methyl ester => Pimeloyl-[acyl-carrier protein] methyl ester. Enoylpimeloyl-[acp] methyl ester + NADPH + H+ <=> Pimeloyl-[acyl-carrier protein] methyl ester + NADP+ (R10122, EC 1.3.1.10). Catalysed by enoyl-[acyl-carrier protein] reductase I: enr-A.
(10) Pimeloyl-[acyl-carrier protein] methyl ester => Pimeloyl-[acyl-carrier protein]. Reaction R09725. No gene is listed for this step.

Further reactions
- 8-Amino-7-(carboxyamino)nonanoate => Dethiobiotin. 8-Amino-7-(carboxyamino)nonanoate + ATP <=> Dethiobiotin + ADP + Orthophosphate (R12934, EC 6.3.3.3). Catalysed by dethiobiotin synthetase: G5O_0754.
- Biotin => Biotinyl-5'-AMP. ATP + Biotin <=> Diphosphate + Biotinyl-5'-AMP (R01074, EC 6.3.4.15). Catalysed by BirA family transcriptional regulator, biotin operon repressor / biotin---[acetyl-CoA-carboxylase] ligase: G5O_0947.
- Biotinyl-5'-AMP => Holo-[carboxylase]. Biotinyl-5'-AMP + Apo-[carboxylase] <=> AMP + Holo-[carboxylase] (R05145, EC 6.3.4.15). Catalysed by BirA family transcriptional regulator, biotin operon repressor / biotin---[acetyl-CoA-carboxylase] ligase: G5O_0947.

The pathway described above: Biotin metabolism - Chlamydia psittaci 6BC
KEGG pathway chb00780
Class: Metabolism > Metabolism of cofactors and vitamins

Biotin (vitamin H or vitamin B7) is the essential cofactor of biotin-dependent carboxylases, such as pyruvate carboxylase and acetyl-CoA carboxylase. Mammals cannot synthesize biotin, while in bacteria, fungi, and plants it is synthesized from pimelate thioester through different pathways. In E. coli and many organisms, pimelate thioester is derived from malonyl-ACP. The pathway starts with the methylation to malonyl-ACP methyl ester, followed by the fatty acid chain elongation cycle to form pimeloyl-ACP methyl ester, which is then demethylated to form pimeloyl-ACP. Pimeloyl-ACP is converted to biotin through the final four steps in the biotin bicyclic ring assembly, which are conserved among biotin-producing organisms. In B. subtilis, biotin is derived from pimeloyl-ACP formed by oxidative cleavage of long-chain acyl-ACPs. Some bacteria synthesize biotin from pimeloyl-CoA derived from pimelate. Biotin is covalently attached to biotin-dependent carboxylase by biotin protein ligase, also known as holocarboxylase synthase in mammals, to form an active holocarboxylase. After degradation of the biotinylated carboxylase into biocytin, it is further degraded by biotinidase to release free biotin, which is recycled in holocarboxylase synthesis. Biotin is catabolized by beta-oxidation of the valeric acid side chain or oxidation of sulfur in the heterocyclic ring.

Modules complete in this genome
- Biotin biosynthesis, pimeloyl-ACP/CoA => biotin (M00123)
